# Pyrimidine metabolism - Citrobacter portucalensis
KEGG pathway cpot00240
Organism: Citrobacter portucalensis (Prokaryotes > Bacteria > Enterobacteria > Citrobacter)
Derived from the reference map by orthology, which does not show that the pathway is active here.
Class: Metabolism > Nucleotide metabolism

De novo pyrimidine biosynthesis, glutamine (+ PRPP) => UMP (module M00051, complete in this genome):
(1) L-Glutamine => Carbamoyl phosphate. 2 ATP + L-Glutamine + HCO3- + H2O <=> 2 ADP + Orthophosphate + L-Glutamate + Carbamoyl phosphate (R00575, EC 6.3.5.5). Catalysed by carbamoyl-phosphate synthase large subunit: carB (FOB25_07480); carbamoyl-phosphate synthase small subunit: carA (FOB25_07485).
(2) Carbamoyl phosphate => N-Carbamoyl-L-aspartate. Carbamoyl phosphate + L-Aspartate <=> Orthophosphate + N-Carbamoyl-L-aspartate (R01397, EC 2.1.3.2). Catalysed by aspartate carbamoyltransferase catalytic subunit: pyrB (FOB25_08525); aspartate carbamoyltransferase regulatory subunit: pyrI (FOB25_08530).
(3) N-Carbamoyl-L-aspartate <=> (S)-Dihydroorotate. (S)-Dihydroorotate + H2O <=> N-Carbamoyl-L-aspartate (R01993, EC 3.5.2.3). Catalysed by dihydroorotase: pyrC (FOB25_02575), FOB25_08605.
(4) (S)-Dihydroorotate <=> Orotate. (S)-Dihydroorotate + Quinone <=> Orotate + Hydroquinone (R01868, EC 1.3.5.2). Catalysed by dihydroorotate dehydrogenase: pyrD (FOB25_03050).
(5) Orotate + 5-Phospho-alpha-D-ribose 1-diphosphate <=> Orotidine 5'-phosphate. Orotidine 5'-phosphate + Diphosphate <=> Orotate + 5-Phospho-alpha-D-ribose 1-diphosphate (R01870, EC 2.4.2.10). Catalysed by orotate phosphoribosyltransferase: pyrE (FOB25_11885).
(6) Orotidine 5'-phosphate => UMP. Orotidine 5'-phosphate <=> UMP + CO2 (R00965, EC 4.1.1.23). Catalysed by orotidine-5'-phosphate decarboxylase: pyrF (FOB25_22495).

Pyrimidine deoxyribonucleotide biosynthesis, UDP => dTTP (module M00938, complete in this genome):
(1) UDP => dUDP. dUDP + Thioredoxin disulfide + H2O <=> Thioredoxin + UDP (R02018, EC 1.17.4.1). Catalysed by ribonucleoside-diphosphate reductase alpha chain: nrdE (FOB25_16905), nrdA (FOB25_19070); ribonucleoside-diphosphate reductase beta chain: nrdF (FOB25_16900), nrdB (FOB25_19065).
(2) dUDP <=> dUTP. ATP + dUDP <=> ADP + dUTP (R02331, EC 2.7.4.6). Catalysed by nucleoside-diphosphate kinase: FOB25_17905.
(3) dUTP => dUMP. dUTP + H2O <=> dUMP + Diphosphate (R02100, EC 3.6.1.23). Catalysed by dUTP diphosphatase: FOB25_11895.
(4) dUMP => dTMP. dUMP + 5,10-Methylenetetrahydrofolate <=> Dihydrofolate + dTMP (R02101, EC 2.1.1.45). Catalysed by thymidylate synthase: thyA (FOB25_16050).
(5) dTMP => dTDP. ATP + dTMP <=> ADP + dTDP (R02094, EC 2.7.4.9). Catalysed by dTMP kinase: FOB25_02395.
(6) dTDP <=> dTTP. ATP + dTDP <=> ADP + dTTP (R02093, EC 2.7.4.6). Catalysed by nucleoside-diphosphate kinase: FOB25_17905.

Pyrimidine ribonucleotide biosynthesis, UMP => UDP/UTP,CDP/CTP (module M00052, complete in this genome):
(1) UMP <=> UDP. ATP + UMP <=> ADP + UDP (R00158, EC 2.7.4.22). Catalysed by uridylate kinase: pyrH (FOB25_06735).
(2) UDP <=> UTP. ATP + UDP <=> ADP + UTP (R00156, EC 2.7.4.6). Catalysed by nucleoside-diphosphate kinase: FOB25_17905.
(3) UTP => CTP. ATP + UTP + Ammonia <=> ADP + Orthophosphate + CTP (R00571, EC 6.3.4.2). Catalysed by CTP synthase: pyrG (FOB25_16290). Alternatively: ATP + UTP + L-Glutamine + H2O <=> ADP + Orthophosphate + CTP + L-Glutamate (R00573, EC 6.3.4.2). Catalysed by CTP synthase: pyrG.
(4) CTP <=> CDP. ATP + CDP <=> ADP + CTP (R00570, EC 2.7.4.6). Catalysed by nucleoside-diphosphate kinase: FOB25_17905.

Deoxyribonucleotide biosynthesis, ADP/GDP/CDP/UDP => dATP/dGTP/dCTP/dUTP (module M00053, complete in this genome):
(1) ADP => dADP. dADP + Thioredoxin disulfide + H2O <=> Thioredoxin + ADP (R02017, EC 1.17.4.1). Catalysed by ribonucleoside-diphosphate reductase alpha chain: nrdE, nrdA; ribonucleoside-diphosphate reductase beta chain: nrdF, nrdB.
(2) dADP => dATP. ATP + dADP <=> ADP + dATP (R01137, EC 2.7.4.6). Catalysed by nucleoside-diphosphate kinase: FOB25_17905.
(3) New starting compound: GDP => dGDP. dGDP + Thioredoxin disulfide + H2O <=> GDP + Thioredoxin (R02019, EC 1.17.4.1). Catalysed by ribonucleoside-diphosphate reductase alpha chain: nrdE, nrdA; ribonucleoside-diphosphate reductase beta chain: nrdF, nrdB.
(4) dGDP => dGTP. ATP + dGDP <=> ADP + dGTP (R01857, EC 2.7.4.6). Catalysed by nucleoside-diphosphate kinase: FOB25_17905.
(5) New starting compound: CDP => dCDP. dCDP + Thioredoxin disulfide + H2O <=> Thioredoxin + CDP (R02024, EC 1.17.4.1). Catalysed by ribonucleoside-diphosphate reductase alpha chain: nrdE, nrdA; ribonucleoside-diphosphate reductase beta chain: nrdF, nrdB.
(6) dCDP <=> dCTP. ATP + dCDP <=> ADP + dCTP (R02326, EC 2.7.4.6). Catalysed by nucleoside-diphosphate kinase: FOB25_17905.
(7) New starting compound: UDP => dUDP. Reaction R02018 (nrdE, nrdA, nrdF, nrdB), as in step 1 of module M00938.
(8) dUDP <=> dUTP. Reaction R02331 (FOB25_17905), as in step 2 of module M00938.

Further reactions:
  3-Oxopropanoate => 3-Hydroxypropanoate. 3-Hydroxypropanoate + NADP+ <=> 3-Oxopropanoate + NADPH + H+ (R09289, EC 1.1.1.-). Catalysed by 3-hydroxy acid dehydrogenase / malonic semialdehyde reductase: ydfG (FOB25_00130).
  Uracil => UMP. UMP + Diphosphate <=> Uracil + 5-Phospho-alpha-D-ribose 1-diphosphate (R00966, EC 2.4.2.9). Catalysed by uracil phosphoribosyltransferase: FOB25_18015.
  UMP => Uridine. UMP + H2O <=> Uridine + Orthophosphate (R00963, EC 3.1.3.5). Catalysed by 5'-nucleotidase: nagD (FOB25_04375); 5'/3'-nucleotidase: surE (FOB25_16390); 5'-nucleotidase / UDP-sugar diphosphatase: FOB25_05325.
  Uridine => UMP. ATP + Uridine <=> ADP + UMP (R00964, EC 2.7.1.48). Catalysed by uridine kinase: FOB25_20105.
  UMP => Uracil. UMP + H2O <=> Uracil + D-Ribose 5-phosphate (R12955, EC 3.2.2.10). Catalysed by pyrimidine/purine-5'-nucleotide nucleosidase: ppnN (FOB25_16215).
  Uridine => UMP. UTP + Uridine <=> UDP + UMP (R00967). Catalysed by uridine kinase: FOB25_20105.
  Uridine => UMP. GTP + Uridine <=> GDP + UMP (R00968, EC 2.7.1.48). Catalysed by uridine kinase: FOB25_20105.
  Uridine => UMP. ITP + Uridine <=> IDP + UMP (R00970). Catalysed by uridine kinase: FOB25_20105.
  Uridine => Uracil. Uridine + H2O <=> Uracil + D-Ribose (R01080, EC 3.2.2.3, 3.2.2.8). Catalysed by pyrimidine-specific ribonucleoside hydrolase: rihA (FOB25_04480); non-specific riboncleoside hydrolase: rihC (FOB25_07505).
  Uridine <=> Uracil. Uridine + Orthophosphate <=> Uracil + alpha-D-Ribose 1-phosphate (R01876, EC 2.4.2.2, 2.4.2.3). Catalysed by uridine phosphorylase: FOB25_10855; purine/pyrimidine-nucleoside phosphorylase: ppnP (FOB25_05870).
  Uridine => UMP. dGTP + Uridine <=> dGDP + UMP (R01880). Catalysed by uridine kinase: FOB25_20105.
  Uridine => UMP. dTTP + Uridine <=> dTDP + UMP (R02097). Catalysed by uridine kinase: FOB25_20105.
  Uridine => UMP. dCTP + Uridine <=> dCDP + UMP (R02327). Catalysed by uridine kinase: FOB25_20105.
  Uridine => UMP. dUTP + Uridine <=> dUDP + UMP (R02332). Catalysed by uridine kinase: FOB25_20105.
  dUMP => dUDP. ATP + dUMP <=> ADP + dUDP (R02098, EC 2.7.4.9). Catalysed by dTMP kinase: FOB25_02395.
  dUMP => Deoxyuridine. dUMP + H2O <=> Deoxyuridine + Orthophosphate (R02102, EC 3.1.3.5, 3.1.3.89). Catalysed by 5'-nucleotidase: nagD; 5'/3'-nucleotidase: surE; 5'-deoxynucleotidase: FOB25_18835; 5'-nucleotidase / UDP-sugar diphosphatase: FOB25_05325.
  Deoxyuridine => dUMP. ATP + Deoxyuridine <=> ADP + dUMP (R02099, EC 2.7.1.21). Catalysed by thymidine kinase: FOB25_22280.
  Deoxyuridine <=> Uracil. Deoxyuridine + Orthophosphate <=> Uracil + 2-Deoxy-D-ribose 1-phosphate (R02484, EC 2.4.2.3, 2.4.2.4). Catalysed by uridine phosphorylase: FOB25_10855; thymidine phosphorylase: deoA (FOB25_07730).
  dTMP => Thymidine. dTMP + H2O <=> Thymidine + Orthophosphate (R01569, EC 3.1.3.5, 3.1.3.89). Catalysed by 5'-nucleotidase: nagD; 5'/3'-nucleotidase: surE; 5'-deoxynucleotidase: FOB25_18835; 5'-nucleotidase / UDP-sugar diphosphatase: FOB25_05325.
  Thymidine => dTMP. ATP + Thymidine <=> ADP + dTMP (R01567, EC 2.7.1.21). Catalysed by thymidine kinase: FOB25_22280.
  dTMP => Thymine. dTMP + H2O <=> Thymine + 2-Deoxy-D-ribose 1-phosphate (R12956, EC 3.2.2.10). Catalysed by pyrimidine/purine-5'-nucleotide nucleosidase: ppnN.
  Thymidine <=> Thymine + 2-Deoxy-D-ribose 1-phosphate. Thymidine + Orthophosphate <=> Thymine + 2-Deoxy-D-ribose 1-phosphate (R01570, EC 2.4.2.2, 2.4.2.4). Catalysed by thymidine phosphorylase: deoA; purine/pyrimidine-nucleoside phosphorylase: ppnP.
  dTTP => dTMP. dTTP + H2O <=> dTMP + Diphosphate (R11323, EC 3.6.1.9). Catalysed by nucleoside triphosphate diphosphatase: mazG (FOB25_16285).
  UTP => UMP. UTP + H2O <=> UMP + Diphosphate (R00662, EC 3.6.1.9). Catalysed by nucleoside triphosphate diphosphatase: mazG.
  UTP => dUTP. UTP + Formate <=> dUTP + CO2 + H2O (R11635, EC 1.1.98.6). Catalysed by ribonucleoside-triphosphate reductase (formate): nrdD (FOB25_08580).
  CTP => CMP. CTP + H2O <=> CMP + Diphosphate (R00515, EC 3.6.1.65, 3.6.1.9). Catalysed by nucleoside triphosphate diphosphatase: mazG; (d)CTP diphosphatase: FOB25_01465.
  CMP => Cytosine. CMP + H2O <=> Cytosine + D-Ribose 5-phosphate (R00510, EC 3.2.2.10). Catalysed by pyrimidine/purine-5'-nucleotide nucleosidase: ppnN.
  Cytosine => Uracil. Cytosine + H2O <=> Uracil + Ammonia (R00974, EC 3.5.4.1). Catalysed by cytosine/creatinine deaminase: FOB25_13875.
  Cytosine <=> Cytidine. Cytidine + Orthophosphate <=> Cytosine + alpha-D-Ribose 1-phosphate (R02296, EC 2.4.2.2). Catalysed by purine/pyrimidine-nucleoside phosphorylase: ppnP.
  Cytidine => CMP. ATP + Cytidine <=> ADP + CMP (R00513, EC 2.7.1.48). Catalysed by uridine kinase: FOB25_20105.
  CMP => Cytidine. CMP + H2O <=> Cytidine + Orthophosphate (R00511, EC 3.1.3.5). Catalysed by 5'-nucleotidase: nagD; 5'/3'-nucleotidase: surE; 5'-nucleotidase / UDP-sugar diphosphatase: FOB25_05325.
  Cytidine => CMP. UTP + Cytidine <=> UDP + CMP (R00516). Catalysed by uridine kinase: FOB25_20105.
  CMP <=> CDP. ATP + CMP <=> ADP + CDP (R00512, EC 2.7.4.25). Catalysed by CMP/dCMP kinase: FOB25_03200.
  dCTP => dCMP. dCTP + H2O <=> dCMP + Diphosphate (R01668, EC 3.6.1.65). Catalysed by (d)CTP diphosphatase: FOB25_01465.
  dCMP => Deoxycytidine. dCMP + H2O <=> Deoxycytidine + Orthophosphate (R01664, EC 3.1.3.5, 3.1.3.89). Catalysed by 5'-nucleotidase: nagD; 5'/3'-nucleotidase: surE; 5'-deoxynucleotidase: FOB25_18835; 5'-nucleotidase / UDP-sugar diphosphatase: FOB25_05325.
  dCMP <=> dCDP. ATP + dCMP <=> ADP + dCDP (R01665, EC 2.7.4.25). Catalysed by CMP/dCMP kinase: FOB25_03200.
  2'-Deoxy-5-hydroxymethylcytidine-5'-diphosphate => 2'-Deoxy-5-hydroxymethylcytidine-5'-triphosphate. 2'-Deoxy-5-hydroxymethylcytidine-5'-diphosphate + ATP <=> 2'-Deoxy-5-hydroxymethylcytidine-5'-triphosphate + ADP (R00139, EC 2.7.4.6). Catalysed by nucleoside-diphosphate kinase: FOB25_17905.
  Deoxycytidine => Deoxyuridine. Deoxycytidine + H2O <=> Deoxyuridine + Ammonia (R02485, EC 3.5.4.5). Catalysed by cytidine deaminase: cdd (FOB25_19475).
  dCTP => dUTP. dCTP + H2O <=> dUTP + Ammonia (R02325, EC 3.5.4.13). Catalysed by dCTP deaminase: FOB25_20110.
  Cytidine => CMP. GTP + Cytidine <=> GDP + CMP (R00517, EC 2.7.1.48). Catalysed by uridine kinase: FOB25_20105.
  Cytidine => CMP. dATP + Cytidine <=> dADP + CMP (R01548). Catalysed by uridine kinase: FOB25_20105.
  Cytidine => Uridine. Cytidine + H2O <=> Uridine + Ammonia (R01878, EC 3.5.4.5). Catalysed by cytidine deaminase: cdd.
  Cytidine => CMP. dGTP + Cytidine <=> dGDP + CMP (R02091). Catalysed by uridine kinase: FOB25_20105.
  Cytidine => Cytosine. Cytidine + H2O <=> Cytosine + D-Ribose (R02137, EC 3.2.2.8). Catalysed by pyrimidine-specific ribonucleoside hydrolase: rihA; non-specific riboncleoside hydrolase: rihC.
  Cytidine => CMP. dCTP + Cytidine <=> dCDP + CMP (R02371). Catalysed by uridine kinase: FOB25_20105.
  Cytidine => CMP. dUTP + Cytidine <=> dUDP + CMP (R02372). Catalysed by uridine kinase: FOB25_20105.
  CTP => dCTP. CTP + Formate <=> dCTP + CO2 + H2O (R11636, EC 1.1.98.6). Catalysed by ribonucleoside-triphosphate reductase (formate): nrdD.
  5-Methylcytosine => Thymine. 5-Methylcytosine + H2O <=> Thymine + Ammonia (R01411, EC 3.5.4.1). Catalysed by cytosine/creatinine deaminase: FOB25_13875.
  2',3'-Cyclic UMP => 3'-UMP. 2',3'-Cyclic UMP + H2O <=> 3'-UMP (R03538, EC 3.1.4.16). Catalysed by 2',3'-cyclic-nucleotide 2'-phosphodiesterase / 3'-nucleotidase: cpdB (FOB25_08740).
  3'-UMP => Uridine. 3'-UMP + H2O <=> Uridine + Orthophosphate (R01877, EC 3.1.3.6). Catalysed by 2',3'-cyclic-nucleotide 2'-phosphodiesterase / 3'-nucleotidase: cpdB; 5'/3'-nucleotidase: surE.
  2',3'-Cyclic CMP => 3'-CMP. 2',3'-Cyclic CMP + H2O <=> 3'-CMP (R03929, EC 3.1.4.16). Catalysed by 2',3'-cyclic-nucleotide 2'-phosphodiesterase / 3'-nucleotidase: cpdB.
  3'-CMP => Cytidine. 3'-CMP + H2O <=> Cytidine + Orthophosphate (R02370, EC 3.1.3.6). Catalysed by 2',3'-cyclic-nucleotide 2'-phosphodiesterase / 3'-nucleotidase: cpdB; 5'/3'-nucleotidase: surE.

Modules complete in this genome:
  De novo pyrimidine biosynthesis, glutamine (+ PRPP) => UMP (M00051)
  Pyrimidine ribonucleotide biosynthesis, UMP => UDP/UTP,CDP/CTP (M00052)
  Deoxyribonucleotide biosynthesis, ADP/GDP/CDP/UDP => dATP/dGTP/dCTP/dUTP (M00053)
  Pyrimidine deoxyribonucleotide biosynthesis, UDP => dTTP (M00938)
